Isoleucine, leucine, valine biosynthesis in Candidatus Woesearchaeota archaeon

Genome GCA_020343615.1 (Other_Archaea); 1 of 11 orthologous groups present.

- IlvA, Threonine deaminase (COG1171; EC 4.3.1.19): JSW73_00555 (UCD04124.1, 221 aa), JSW73_02345 (UCD04450.1, 120 aa)
Not found in this genome: IlvB (COG0028), IlvH (COG0440), IlvC (COG0059), IlvD (COG0129), LeuA (COG0119), LeuC (COG0065), LeuD (COG0066), IlvE (COG0115), AspB (COG0436), TyrB (COG1448)
